Organism: Brassica napus
Source: MapMan bin assignment (PLAZA 5.0)

Genes assigned to this bin (4):
A05p00050, A09p02260, BNapus_Darmor_BZH_scaffold_188p00050, C09p02360

MapMan bin: RNA processing > RNA modification > mRNA methylation > N6-methyladenosine demethylation > demethylase (ALKBH10)
Identifier: 16.5.8.3.2
Parent bin: RNA processing > RNA modification > mRNA methylation > N6-methyladenosine demethylation
